A KEGG organism pathway
Organism: Microcella daejeonensis (Prokaryotes > Bacteria > Actinomycetota > Microcella)
Projected from a reference pathway through KEGG orthologs, so not all of it need apply to this organism.

[Reaction sequence 1 (genes listed for only part of it)]
1) D-Glucose 1-phosphate => dTDP-glucose. dTTP + D-Glucose 1-phosphate <=> Diphosphate + dTDP-glucose (R02328, EC 2.7.7.24). Catalysed by glucose-1-phosphate thymidylyltransferase: rfbA (OVN18_02290).
2) dTDP-glucose => dTDP-4-oxo-6-deoxy-D-glucose. dTDP-glucose <=> dTDP-4-oxo-6-deoxy-D-glucose + H2O (R06513, EC 4.2.1.46). Catalysed by dTDP-glucose 4,6-dehydratase: rfbB (OVN18_02335).
3) dTDP-4-oxo-6-deoxy-D-glucose <=> dTDP-4-dehydro-beta-L-rhamnose (R06514, EC 5.1.3.13). Catalysed by dTDP-4-dehydrorhamnose 3,5-epimerase: OVN18_02295.
4) dTDP-4-dehydro-beta-L-rhamnose => dTDP-L-rhamnose. Reaction R02777. No gene is listed for this step.

[Reaction sequence 2 (genes listed for only part of it)]
1) dTDP-4-oxo-6-deoxy-D-glucose => dTDP-3,4-dioxo-2,6-dideoxy-D-glucose. dTDP-4-oxo-6-deoxy-D-glucose <=> dTDP-3,4-dioxo-2,6-dideoxy-D-glucose + H2O (R05518, EC 4.2.1.159). Catalysed by dTDP-4-dehydro-6-deoxy-alpha-D-glucopyranose 2,3-dehydratase: OVN18_02325.
2) dTDP-3,4-dioxo-2,6-dideoxy-D-glucose => dTDP-4-oxo-2,6-dideoxy-D-glucose. dTDP-3,4-dioxo-2,6-dideoxy-D-glucose + NADPH + H+ <=> dTDP-4-oxo-2,6-dideoxy-D-glucose + NADP+ (R05526, EC 1.1.1.384). Catalysed by dTDP-3,4-didehydro-2,6-dideoxy-alpha-D-glucose 3-reductase: OVN18_02320.
3) dTDP-4-oxo-2,6-dideoxy-D-glucose => dTDP-4-oxo-2,6-dideoxy-L-mannose. Reaction R08597. No gene is listed for this step.
4) dTDP-4-oxo-2,6-dideoxy-L-mannose => dTDP-L-olivose. Reaction R06434. No gene is listed for this step.

The pathway described above: Polyketide sugar unit biosynthesis - Microcella daejeonensis
KEGG pathway mdb00523
Class: Metabolism > Metabolism of terpenoids and polyketides
